Adenosylcobalamin biosynthesis in Metallosphaera cuprina Ar-4

Class: Cofactor biosynthesis. Proteins placed by automatic annotation (unreviewed entries).

Sub-pathway: cob(II)yrinate a,c-diamide from sirohydrochlorin (anaerobic route)
Step 1 of 10: sirohydrochlorin cobaltochelatase (EC 4.99.1.3). Genes: cbiX (Mcup_0064, F4FXX6)
  Co-sirohydrochlorin + 2 H(+) = sirohydrochlorin + Co(2+) [RHEA:15893]
Step 6 of 10: cobalt-precorrin-5B (C(1))-methyltransferase (EC 2.1.1.195). Genes: cbiD (Mcup_0186, F4FYQ6)
  Co-precorrin-5B + S-adenosyl-L-methionine = Co-precorrin-6A + S-adenosyl-L-homocysteine [RHEA:26285]
Step 10 of 10: cobyrinate a,c-diamide synthase (glutamine-hydrolyzing) (EC 6.3.5.11). Genes: cbiA (Mcup_0043, F4FXV6)
  cob(II)yrinate + 2 L-glutamine + 2 ATP + 2 H2O = cob(II)yrinate a,c diamide + 2 L-glutamate + 2 ADP + 2 phosphate + 2 H(+) [RHEA:26289]

Sub-pathway: adenosylcobalamin from cob(II)yrinate a,c-diamide
Step 7 of 7: adenosylcobinamide-GDP ribazoletransferase (EC 2.7.8.26). Genes: cobS (Mcup_1875, F4G190)
  alpha-ribazole 5'-phosphate + adenosylcob(III)inamide-GDP = adenosylcob(III)alamin 5'-phosphate + GMP + H(+) [RHEA:23560]
  alpha-ribazole + adenosylcob(III)inamide-GDP = adenosylcob(III)alamin + GMP + H(+) [RHEA:16049]

Not placed at a step:
Other members. Genes: Mcup_0185 (F4FYQ5), Mcup_0188 (F4FYQ8), cobQ (Mcup_1874, F4G189)
